Organism: Punica granatum
Source: MapMan bin assignment (PLAZA 5.0)

Genes assigned to this bin (1):
- PGR102G0946

MapMan bin: DNA damage response > homologous recombination repair (HR) > DNA resection MRE11-RAD50-NBS1 (MRN) complex > component NBS1
Identifier: 14.3.3.3
Parent bin: DNA damage response > homologous recombination repair (HR) > DNA resection MRE11-RAD50-NBS1 (MRN) complex
